Fatty acid beta-oxidation in Paroceanicella profunda

Class: Lipid metabolism. Proteins placed by automatic annotation (unreviewed entries).

Member: 3-hydroxyacyl-CoA dehydrogenase (EC 1.1.1.35). Genes: FDP22_10985 (A0A5B8FV35), FDP22_09235 (A0A5B8FZA2)
  a (3S)-3-hydroxyacyl-CoA + NAD(+) = a 3-oxoacyl-CoA + NADH + H(+) [RHEA:22432]
